Organism: Galdieria sulphuraria
Source: MapMan bin assignment (Mercator4 X4, Ensembl Plants 39)

Genes assigned to this bin (1):
- Gasu_12580 (serine/threonine-protein kinase ATR)

MapMan bin: DNA damage response > DNA damage sensing and signalling > DNA double-strand break response kinase (ATM)
Identifier: 14.1.1
Parent bin: DNA damage response > DNA damage sensing and signalling
